Organism: Caballeronia arationis. Proteins placed by automatic annotation (unreviewed entries).

Member: 6-carboxytetrahydropterin synthase (EC 4.1.2.50). Genes: SAMN05446927_6382 (A0A7Z7ID57)
  7,8-dihydroneopterin 3'-triphosphate + H2O = 6-carboxy-5,6,7,8-tetrahydropterin + triphosphate + acetaldehyde + 2 H(+) [RHEA:27966]
Member: 7-carboxy-7-deazaguanine synthase (EC 4.3.99.3). Genes: queE (SAMN05446927_6383, A0A7Z7ICR6)
  6-carboxy-5,6,7,8-tetrahydropterin + H(+) = 7-carboxy-7-carbaguanine + NH4(+) [RHEA:27974]
Member: 7-cyano-7-deazaguanine synthase (EC 6.3.4.20). Genes: queC (SAMN05446927_6384, A0A7Z7IBR7)
  7-carboxy-7-carbaguanine + NH4(+) + 2 ATP = 7-cyano-7-carbaguanine + 2 AMP + 2 diphosphate + 2 H(+) [RHEA:27982]

Pathway: 7-cyano-7-deazaguanine biosynthesis (purine metabolism) in Caballeronia arationis.
